Organism: Caballeronia pedi. Proteins placed by automatic annotation (unreviewed entries).

Sub-pathway: L-tryptophan from chorismate
Step 1 of 5: anthranilate synthase (EC 4.1.3.27). Genes: trpE (AWB80_06905, A0A158DIG6)
  chorismate + L-glutamine = anthranilate + pyruvate + L-glutamate + H(+) [RHEA:21732]
Step 2 of 5: anthranilate phosphoribosyltransferase (EC 2.4.2.18). Genes: trpD (AWB80_06907, A0A158DHK9)
  N-(5-phospho-beta-D-ribosyl)anthranilate + diphosphate = 5-phospho-alpha-D-ribose 1-diphosphate + anthranilate [RHEA:11768]
Step 3 of 5: phosphoribosylanthranilate isomerase (EC 5.3.1.24). Genes: trpF (AWB80_04500, A0A158C2I9)
  N-(5-phospho-beta-D-ribosyl)anthranilate = 1-(2-carboxyphenylamino)-1-deoxy-D-ribulose 5-phosphate [RHEA:21540]
Step 4 of 5: indole-3-glycerol-phosphate synthase (EC 4.1.1.48). Genes: trpC (AWB80_06908, A0A158DHB5)
  1-(2-carboxyphenylamino)-1-deoxy-D-ribulose 5-phosphate + H(+) = (1S,2R)-1-C-(indol-3-yl)glycerol 3-phosphate + CO2 + H2O [RHEA:23476]
Step 5 of 5: tryptophan synthase (EC 4.2.1.20). Genes: trpB (AWB80_04499, A0A158C2R9), trpA (AWB80_04497, A0A158C3R3)
  (1S,2R)-1-C-(indol-3-yl)glycerol 3-phosphate + L-serine = D-glyceraldehyde 3-phosphate + L-tryptophan + H2O [RHEA:10532]

Pathway: L-tryptophan biosynthesis (amino-acid biosynthesis) in Caballeronia pedi.
